methylerythritol phosphate pathway II

Organism: Oryza glaberrima
Source: OglaberrimaCyc enzyme list, placed on PMN pathways by enzyme name (computationally predicted pathway/genome database)

Reactions in order:
1. H+ + pyruvate + D-glyceraldehyde 3-phosphate => 1-deoxy-D-xylulose 5-phosphate + CO2 (EC 2.2.1.7; DXS-RXN)
   enzyme: 1-deoxy-D-xylulose-5-phosphate synthase, encoded by ORGLA07G0197200, ORGLA07G0049000, ORGLA06G0027700
2. 1-deoxy-D-xylulose 5-phosphate + NADPH + H+ => 2-C-methyl-D-erythritol 4-phosphate + NADP+ (EC 1.1.1.267; DXPREDISOM-RXN)
   enzyme: 1-deoxy-D-xylulose 5-phosphate reductoisomerase, encoded by ORGLA07G0231200, ORGLA01G0004200, ORGLA07G0049000
3. H+ + 2-C-methyl-D-erythritol 4-phosphate + CTP => 4-(cytidine 5'-diphospho)-2-C-methyl-D-erythritol + diphosphate (EC 2.7.7.60; 2.7.7.60-RXN)
   enzyme: 2-C-methyl-D-erythritol 4-phosphate cytidylyltransferase, encoded by ORGLA01G0337200
4. 4-(cytidine 5'-diphospho)-2-C-methyl-D-erythritol + ATP => H+ + 2-phospho-4-(cytidine 5'-diphospho)-2-C-methyl-D-erythritol + ADP (EC 2.7.1.148; 2.7.1.148-RXN)
   enzyme: 4-(cytidine 5'-diphospho)-2-C-methyl-D-erythritol kinase, encoded by ORGLA01G0280900
5. 2-phospho-4-(cytidine 5'-diphospho)-2-C-methyl-D-erythritol => 2-C-methyl-D-erythritol-2,4-cyclodiphosphate + CMP (EC 4.6.1.12; RXN0-302)
   enzyme: 2-C-methyl-D-erythritol 2,4-cyclodiphosphate synthase, encoded by ORGLA02G0240000
6. 2-C-methyl-D-erythritol-2,4-cyclodiphosphate + 2 reduced ferredoxin [iron-sulfur] cluster + H+ => (E)-4-hydroxy-3-methylbut-2-en-1-yl diphosphate + 2 oxidized ferredoxin [iron-sulfur] cluster + H2O (EC 1.17.7.1; RXN0-882)
   enzyme: 4-hydroxy-3-methylbut-2-en-1-yl diphosphate synthase, encoded by ORGLA02G0200300
7. (E)-4-hydroxy-3-methylbut-2-en-1-yl diphosphate + 2 reduced ferredoxin [iron-sulfur] cluster + 2 H+ => 3-methylbut-3-en-1-yl diphosphate + 2 oxidized ferredoxin [iron-sulfur] cluster + H2O (EC 1.17.7.4; ISPH2-RXN)
   enzyme: isopentenyl-diphosphate:NAD(P)+ oxidoreductase, encoded by ORGLA03G0299700, ORGLA03G0299800
8. 3-methylbut-3-en-1-yl diphosphate <=> prenyl diphosphate (EC 5.3.3.2; IPPISOM-RXN)
   enzyme: isopentenyl-diphosphate Delta-isomerase, encoded by ORGLA07G0142800, ORGLA02G0308700, ORGLA05G0142000
9. (E)-4-hydroxy-3-methylbut-2-en-1-yl diphosphate + 2 reduced ferredoxin [iron-sulfur] cluster + 2 H+ => prenyl diphosphate + 2 oxidized ferredoxin [iron-sulfur] cluster + H2O (EC 1.17.7.4; RXN0-884)
   enzyme: dimethylallyl-diphosphate:NAD(P)+ oxidoreductase, encoded by ORGLA03G0299700, ORGLA03G0299800
   follows step 6

Genes (14): ORGLA07G0197200, ORGLA07G0049000, ORGLA06G0027700, ORGLA07G0231200, ORGLA01G0004200, ORGLA01G0337200, ORGLA01G0280900, ORGLA02G0240000, ORGLA02G0200300, ORGLA03G0299700, ORGLA03G0299800, ORGLA07G0142800, ORGLA02G0308700, ORGLA05G0142000

Identifier: PWY-7560
Synonyms: nonmevalonate isopentenyl diphosphate biosynthesis; methylerythritol phosphate degradation; MEP degradation; deoxyxylulose phosphate pathway; DOXP pathway; Rohmer pathway; isopentenyl diphosphate biosynthesis -- mevalonate-independent; nonmevalonate isoprenoid pathway; MEP pathway
Pathway class: Methylerythritol Phosphate Pathways
Linked pathways: pyruvate -> Glycolysis; D-glyceraldehyde 3-phosphate -> Glycolysis; 3-methylbut-3-en-1-yl diphosphate -> geranyl diphosphate biosynthesis -> Polyprenyl Biosynthesis
Evidence in the reference record: computational

Summary (from the reference record of this pathway):
General Background The biosynthesis of isopentenyl diphosphate (IPP) can occur via two distinct routes: the mevalonate pathway I (MVA pathway) and the methylerythritol phosphate pathway I (MEP pathway, this pathway) [PMID 11078528]. In the former, IPP is synthesized from the condensation of three acetyl-CoA molecules; in the MEP pathway IPP is synthesized via the condensation of pyruvate and D-glyceraldehyde 3-phosphate. For many years, the MVA pathway was considered to be the sole source of IPP in all living organisms. However, several inconsistencies led to the discovery of the MEP pathway in bacteria and plants. In plants the MVA pathway is located in the cytosol whilst the MEP pathway is found in plastids. The MEP pathway is present in most eubacteria, unicellular green algae, the chloroplasts of phototrophic organisms and some unicellular eukaryotes related to photosynthetic phyla, such as the Plasmodium parasites [PMID 15473867]. About This Pathway Isopentenyl diphosphate (IPP) and its isomer dimethylallyl diphosphate (DMAPP) are the fundamental units in isoprenoid biosynthesis. Both are produced from D-glyceraldehyde 3-phosphate and pyruvate via this pathway. D-glyceraldehyde-3-phosphate and pyruvate are initially combined to yield 1-deoxy-D-xylulose 5-phosphate (DOXP). DOXP is then rearranged and reduced to generate the pathway's namesake compound, 2-C-methyl-D-erythritol 4-phosphate (MEP). Interestingly, two rather different enzymes, that share no sequence homology, are able to catalyze this reaction - the DXR enzymes, and the DRL (DXR-like) enzymes [PMID 20660776]. In the third reaction MEP is converted into 4-(cytidine 5'-diphospho)-2-C-methyl-D-erythritol, which is subsequently phosphorylated at the 2 position hydroxy group, yielding 2-phospho-4-(cytidine 5'-diphospho)-2-C-methyl-D-erythritol. This product is then converted into 2-C-methyl-D-erythritol-2,4-cyclodiphosphate. Subsequently, it is reduced to generate 1-hydroxy-2-methyl-2-(E)-butenyl 4-diphosphate [PMID 12198182]. This diphosphate compound is converted by a single enzyme into a 5-6:1 ratio of IPP and DMAPP in the final step. In Escherichia coli this ratio is subsequently adjusted to 3:7 by isopentenyl diphosphate isomerase. IPP and DMAPP serve as the basic building blocks of polyisoprenoid biosynthesis. The difference between this pathway variant and the bacterial variant described in methylerythritol phosphate pathway I is the conversion of 1-hydroxy-2-methyl-2-(E)-butenyl 4-diphosphate to 2-C-methyl-D-erythritol-2,4-cyclodiphosphate. In this variant, that enzyme utilizes ferredoxin as the electron donor (EC 1.17.7.1, (E)-4-hydroxy-3-methylbut-2-enyl-diphosphate synthase (ferredoxin)), while in the other variant the enzyme utilizes flavodoxin (EC-1.17.7.b). This pathway, which is not present in humans, is involved in production of phosphate-containing antigens recognized by γ-δ T lymphocytes [PMID 11675382].
